Fatty acid beta-oxidation in Duganella radicis

Class: Lipid metabolism. Proteins placed by automatic annotation (unreviewed entries).

Member: 3-hydroxyacyl-CoA dehydrogenase (EC 1.1.1.35). Genes: GM676_01075 (A0A6L6PB48), GM676_22460 (A0A6L6PP02)
  a (3S)-3-hydroxyacyl-CoA + NAD(+) = a 3-oxoacyl-CoA + NADH + H(+) [RHEA:22432]
Other members. Genes: GM676_11795 (A0A6L6PGT2)
